One subsystem of EMBL GEMs Sphingobacterium paucimobilis HER1398, a genome-scale metabolic model of Sphingobacterium paucimobilis HER1398: 5 reactions and 3 genes.
The model file names no subsystems; reactions are grouped by the subsystem or pathway that their identifiers have in BiGG, VMH, KEGG or MetaCyc, so a group may be only a fragment of its pathway.

1. 3-hydroxyacyl-CoA dehydratase (3-hydroxyisobutyryl-CoA) (mitochondria), EC 4.2.1.17
   H2O + 2-Methylprop-2-enoyl-CoA -> (S)-3-Hydroxyisobutyryl-CoA  (cytosol)

2. 2 Methylprop 2 enoyl CoA  2 Methylbut 2 enoyl CoA, EC 4.2.1.17
   H2O + Trans-2-Methylbut-2-enoyl-CoA <-> (S)-3-Hydroxy-2-methylbutyryl-CoA  (cytosol)
   Genes: WP_021068279.1

3. 3 hydroxyacyl CoA dehydrogenase  2 Methylacetoacetyl CoA, EC 1.1.1.35
   NAD+ + (S)-3-Hydroxy-2-methylbutyryl-CoA <-> H+ + NADH + 2-Methyl-3-acetoacetyl-CoA  (cytosol)
   Genes: WP_021068548.1

4. 2-Methylacetyl-CoA thiolase, EC 2.3.1.9
   CoA + 2-Methyl-3-acetoacetyl-CoA -> Acetyl-CoA + Propanoyl-CoA  (cytosol)
   Genes: WP_021068546.1

5. 2-oxoisovalerate dehydrogenase (acylating; 3-methyl-2-oxopentanoate), EC 1.2.1.25
   (S)-3-Methyl-2-oxopentanoate + CoA + NAD+ -> CO2 + NADH + 2-Methylbutanoyl-CoA  (cytosol)

Subsystem: Valine, leucine and isoleucine degradation